Amino acid metabolism > biosynthesis > shikimate family > tryptophan > tryptophan synthase heterodimer > subunit alpha
Spirodela polyrhiza, MapMan bin assignment (PLAZA 5.0)

Identifier: 4.1.5.3.5.1
Parent bin: Amino acid metabolism > biosynthesis > shikimate family > tryptophan > tryptophan synthase heterodimer

Genes assigned to this bin (3):
- Spipo0G0095400
- Spipo0G0095300
- Spipo2G0056000
